Folate biosynthesis in Solidesulfovibrio magneticus RS-1

Genome GCF_000010665.1 (Thermodesulfobacteriota); 6 of 9 orthologous groups present.

- FolE2, GTP cyclohydrolase II (COG1469; EC 3.5.4.16): DMR_RS15205 (WP_043601804.1, 258 aa)
  GTP + H2O = 7,8-dihydroneopterin 3'-triphosphate + formate + H(+)
- NIF3, GTP cyclohydrolase II (COG0327; EC 3.5.4.16): DMR_RS08355 (WP_015860469.1, 341 aa)
  GTP + H2O = 7,8-dihydroneopterin 3'-triphosphate + formate + H(+)
- PhoA, Alkaline phosphatase (COG1785; EC 3.1.3.1): DMR_RS04130 (WP_012750417.1, 520 aa)
  a phosphate monoester + H2O = an alcohol + phosphate
- FolK, 7,8-dihydro-6-hydroxymethylpterin-pyrophosphokinase (COG0801; EC 2.7.6.3): DMR_RS10460 (WP_081429670.1, 166 aa)
  6-hydroxymethyl-7,8-dihydropterin + ATP = (7,8-dihydropterin-6-yl)methyl diphosphate + AMP + H(+)
- FolP, Dihydropteroate synthase (COG0294; EC 2.5.1.15): DMR_RS12295 (WP_232502929.1, 279 aa)
  (7,8-dihydropterin-6-yl)methyl diphosphate + 4-aminobenzoate = 7,8-dihydropteroate + diphosphate
- FolC, Folylpolyglutamate synthase/Dihydrofolate synthase (COG0285; EC 6.3.2.12;EC 6.3.2.17): DMR_RS14555 (WP_043600770.1, 430 aa)
  7,8-dihydropteroate + L-glutamate + ATP = 7,8-dihydrofolate + ADP + phosphate + H(+); (6S)-5,6,7,8-tetrahydrofolyl-(gamma-L-Glu)(n) + L-glutamate + ATP = (6S)-5,6,7,8-tetrahydrofolyl-(gamma-L-Glu)(n+1) + ADP + phosphate + H(+)
Not found in this genome: FolE (COG0302), FolB (COG1539), FolA (COG0262)
